Organism: Methylobacterium symbioticum. Proteins placed by automatic annotation (unreviewed entries).

Sub-pathway: L-homocysteine from S-adenosyl-L-homocysteine
Step 1 of 1: adenosylhomocysteinase (EC 3.13.2.1). Genes: ahcY (MET9862_04156, A0A509EJ83)
  S-adenosyl-L-homocysteine + H2O = L-homocysteine + adenosine [RHEA:21708]

Pathway: L-homocysteine biosynthesis (amino-acid biosynthesis) in Methylobacterium symbioticum.
